One subsystem of Path2Models BMID000000140783, a genome-scale metabolic model of Cupriavidus taiwanensis LMG 19424: 18 reactions and 38 genes.
The model assigns no subsystems; reactions are grouped by the KEGG pathway of their KEGG reaction, so a group may be only a fragment of its pathway. Arrows are two-way because the pipeline did not curate directions.

- H(+) + 5'-S-methyl-5'-thioadenosine + spermine(4+) <=> spermidine(3+) + S-adenosylmethioninaminium in the intracellular. S-adenosylmethioninamine:spermidine 3-aminopropyltransferase (EC 2.5.1.16, 2.5.1.22), encoded by RALTA_RS07320.
- hydrogen peroxide + propane-1,3-diamine + 4-ammoniobutanal <=> spermidine(3+) + H2O + dioxygen in the intracellular. spermidine:(acceptor) oxidoreductase (EC 1.5.3.14, 1.5.99.6), encoded by RALTA_RS07280.
- H(+) + propionyl-CoA(4-) + FAD <=> H(+) + FADH2 + acryloyl-CoA(4-) in the intracellular. Propanoyl-CoA:(acceptor) 2,3-oxidoreductase (EC 1.3.8.7, 1.3.99.3), encoded by RALTA_RS05125 or RALTA_RS09640 or RALTA_RS10180 or RALTA_RS17580 or RALTA_RS18375 or RALTA_RS22980 or RALTA_RS24025.
- H2O + acryloyl-CoA(4-) <=> 3-hydroxypropanoyl-CoA(4-) in the intracellular. 3-Hydroxypropionyl-CoA hydro-lyase (EC 4.2.1.116, 4.2.1.17), encoded by RALTA_RS00420 or RALTA_RS07595 or RALTA_RS08840 or RALTA_RS13445 or RALTA_RS18150 or RALTA_RS18160 or MetaCyc_GJNE_1816_MONOMER.
- H(+) + CoA + 3-hydroxypropanoate <=> 3-hydroxypropanoyl-CoA(4-) + H2O in the intracellular. R03158 (EC 3.1.2.4), encoded by MetaCyc_GJNE_1816_MONOMER.
- H(+) + malonyl-CoA(5-) <=> CO(2) + acetyl-CoA(4-) in the intracellular. malonyl-CoA carboxy-lyase (acetyl-CoA-forming) (EC 4.1.1.9), encoded by RALTA_RS11940.
- CoA + 3-oxopropanoate + NAD(+) <=> NADH(2-) + CO(2) + acetyl-CoA(4-) in the intracellular. 3-Oxopropanoate:NAD+ oxidoreductase (decarboxylating, CoA-acetylating) (EC 1.2.1.-, 1.2.1.18, 1.2.1.27), encoded by RALTA_RS01060 or RALTA_RS15255 or RALTA_RS20965 or MetaCyc_GJNE_215_MONOMER.
- CO(2) + acetyl-CoA(4-) + NADPH <=> CoA + 3-oxopropanoate + NADP(+) in the intracellular. 3-Oxopropanoate:NADP+ oxidoreductase (decarboxylating, CoA-acetylating) (EC 1.2.1.-, 1.2.1.18), encoded by RALTA_RS01060 or RALTA_RS15255 or RALTA_RS20965.
- 3-oxopropanoate + L-alanine zwitterion <=> beta-alanine zwitterion + pyruvate in the intracellular. L-Alanine:3-oxopropanoate aminotransferase (EC 2.6.1.18), encoded by RALTA_RS01055 or gabT or MetaCyc_GJNE_214_MONOMER.
- 3-oxopropanoate + L-glutamate <=> beta-alanine zwitterion + 2-oxoglutarate in the intracellular. beta-alanine:2-oxoglutarate aminotransferase (EC 2.6.1.19, 2.6.1.55), encoded by gabT or RALTA_RS01055 or MetaCyc_GJNE_1403_MONOMER.
- H(+) + diphosphate(3-) + AMP + (R)-pantothenate <=> beta-alanine zwitterion + ATP + (R)-pantoate in the intracellular. (R)-Pantoate:beta-alanine ligase (AMP-forming) (EC 6.3.2.1), encoded by panC or MetaCyc_GJNE_2427_MONOMER.
- H(+) + L-aspartate(1-) <=> CO(2) + beta-alanine zwitterion in the intracellular. L-aspartate 1-carboxy-lyase (beta-alanine-forming) (EC 4.1.1.11, 4.1.1.15), encoded by panD or MetaCyc_GJNE_2599_MONOMER.
- H2O + 3-ammoniopropanal + NAD(+) <=> 2 H(+) + NADH(2-) + beta-alanine zwitterion in the intracellular. 3-aminopropanal:NAD+ oxidoreductase (EC 1.2.1.-, 1.2.1.19, 1.2.1.3, 1.2.1.5, 1.2.1.8), encoded by RALTA_RS03530 or RALTA_RS05895 or amaB or RALTA_RS22055 or RALTA_RS23235 or adh.
- 2 H(+) + H2O + N-carbamoyl-beta-alaninate <=> CO(2) + beta-alanine zwitterion + NH4(+) in the intracellular. N-Carbamoyl-beta-alanine amidohydrolase (EC 3.5.1.6), no gene assigned.
- H2O + 4-ammoniobutanal + NAD(+) <=> 2 H(+) + NADH(2-) + 4-aminobutanoate in the intracellular. 4-aminobutanal:NAD+ 1-oxidoreductase (EC 1.2.1.-, 1.2.1.19, 1.2.1.3), encoded by RALTA_RS03530 or RALTA_RS05895 or amaB or RALTA_RS22055 or RALTA_RS23235 or adh.
- H(+) + NADH(2-) + 3-oxopropanoate <=> NAD(+) + 3-hydroxypropanoate in the intracellular. 3-hydroxypropanoate:NAD+ oxidoreductase (EC 1.1.1.59), encoded by MetaCyc_GJNE_3121_MONOMER.
- H(+) + uracil + NADPH <=> NADP(+) + 5,6-dihydrouracil in the intracellular. 5,6-Dihydrouracil:NADP+ oxidoreductase (EC 1.3.1.1, 1.3.1.2), no gene assigned.
- H2O + 5,6-dihydrouracil <=> H(+) + N-carbamoyl-beta-alaninate in the intracellular. 5,6-Dihydrouracil amidohydrolase (EC 3.5.2.2), encoded by hydA or MetaCyc_GJNE_2544_MONOMER.

Genes: hydA, MetaCyc_GJNE_2544_MONOMER, RALTA_RS03530, RALTA_RS05895, amaB, RALTA_RS22055, RALTA_RS23235, adh, RALTA_RS07320, RALTA_RS05125, RALTA_RS09640, RALTA_RS10180, RALTA_RS17580, RALTA_RS18375, RALTA_RS22980, RALTA_RS24025, RALTA_RS00420, RALTA_RS07595, RALTA_RS08840, RALTA_RS13445, RALTA_RS18150, RALTA_RS18160, MetaCyc_GJNE_1816_MONOMER, RALTA_RS11940, RALTA_RS01060, RALTA_RS15255, RALTA_RS20965, MetaCyc_GJNE_215_MONOMER, RALTA_RS01055, gabT, MetaCyc_GJNE_214_MONOMER, MetaCyc_GJNE_1403_MONOMER, panC, MetaCyc_GJNE_2427_MONOMER, panD, MetaCyc_GJNE_2599_MONOMER, RALTA_RS07280, MetaCyc_GJNE_3121_MONOMER

Subsystem: beta-Alanine metabolism